baicalein degradation (hydrogen peroxide detoxification)

Organism: Zea mays Oh43
Source: MaizeGDB_E2P2_Oh43 E2P2 pathway table (computationally predicted pathway/genome database)

Steps:
1. baicalin + H2O => baicalein + D-glucopyranuronate (EC 3.2.1.167; RXN-11760)
   no enzyme is linked to this step in the database
2. baicalein + hydrogen peroxide => 6,7-dehydrobaicalein + 2 H2O (EC 1.11.1.7; RXN-14240)
   enzyme: peroxidase, encoded by Zm00039ab001590, Zm00039ab004570, Zm00039ab010240, Zm00039ab010260, Zm00039ab010270, Zm00039ab010440, Zm00039ab018390, Zm00039ab018400, Zm00039ab021180, Zm00039ab022310, Zm00039ab024310, Zm00039ab025850, Zm00039ab037140, Zm00039ab043730, Zm00039ab043750, Zm00039ab047770, Zm00039ab058670, Zm00039ab058700, Zm00039ab068160, Zm00039ab068600, Zm00039ab076400, Zm00039ab076420, Zm00039ab076430, Zm00039ab076450, Zm00039ab076460, Zm00039ab080980, Zm00039ab083610, Zm00039ab086160, Zm00039ab089760, Zm00039ab096290, Zm00039ab102890, Zm00039ab110640, Zm00039ab110650, Zm00039ab110660, Zm00039ab112050, Zm00039ab112060, Zm00039ab118880, Zm00039ab129600, Zm00039ab129900, Zm00039ab130910, Zm00039ab130920, Zm00039ab130930, Zm00039ab132260, Zm00039ab132310, Zm00039ab140350, Zm00039ab141910, Zm00039ab141920, Zm00039ab152700, Zm00039ab159250, Zm00039ab170490, Zm00039ab183040, Zm00039ab198880, Zm00039ab199350, Zm00039ab199360, Zm00039ab209560, Zm00039ab212410, Zm00039ab219030, Zm00039ab227400, Zm00039ab229140, Zm00039ab230000, Zm00039ab230960, Zm00039ab230970, Zm00039ab230980, Zm00039ab230990, Zm00039ab243720, Zm00039ab243740, Zm00039ab243760, Zm00039ab243770, Zm00039ab246000, Zm00039ab256680, Zm00039ab259430, Zm00039ab266240, Zm00039ab269600, Zm00039ab275600, Zm00039ab281430, Zm00039ab286360, Zm00039ab286790, Zm00039ab287900, Zm00039ab287930, Zm00039ab289860, Zm00039ab297580, Zm00039ab297590, Zm00039ab304240, Zm00039ab304250, Zm00039ab304260, Zm00039ab304270, Zm00039ab322400, Zm00039ab322410, Zm00039ab322470, Zm00039ab328700, Zm00039ab332600, Zm00039ab335540, Zm00039ab335560, Zm00039ab335570, Zm00039ab335580, Zm00039ab335600, Zm00039ab335620, Zm00039ab337290, Zm00039ab337310, Zm00039ab337320, Zm00039ab337330, Zm00039ab339080, Zm00039ab340010, Zm00039ab340340, Zm00039ab340350, Zm00039ab345380, Zm00039ab347740, Zm00039ab347760, Zm00039ab349430, Zm00039ab355090, Zm00039ab356440, Zm00039ab358110, Zm00039ab362600, Zm00039ab362610, Zm00039ab362620, Zm00039ab389310, Zm00039ab389320, Zm00039ab390660, Zm00039ab391780, Zm00039ab391810, Zm00039ab391820, Zm00039ab394860, Zm00039ab398610, Zm00039ab398630, Zm00039ab401400, Zm00039ab402850, Zm00039ab407300, Zm00039ab411310, Zm00039ab419470, Zm00039ab421240, Zm00039ab426440, Zm00039ab426460, Zm00039ab426490, Zm00039ab426500, Zm00039ab426540, Zm00039ab426550, Zm00039ab426560, Zm00039ab426570, Zm00039ab431840, Zm00039ab435320, Zm00039ab440880, Zm00039ab443880

Genes (142): Zm00039ab001590, Zm00039ab004570, Zm00039ab010240, Zm00039ab010260, Zm00039ab010270, Zm00039ab010440, Zm00039ab018390, Zm00039ab018400, Zm00039ab021180, Zm00039ab022310, Zm00039ab024310, Zm00039ab025850, Zm00039ab037140, Zm00039ab043730, Zm00039ab043750, Zm00039ab047770, Zm00039ab058670, Zm00039ab058700, Zm00039ab068160, Zm00039ab068600, Zm00039ab076400, Zm00039ab076420, Zm00039ab076430, Zm00039ab076450, Zm00039ab076460, Zm00039ab080980, Zm00039ab083610, Zm00039ab086160, Zm00039ab089760, Zm00039ab096290, Zm00039ab102890, Zm00039ab110640, Zm00039ab110650, Zm00039ab110660, Zm00039ab112050, Zm00039ab112060, Zm00039ab118880, Zm00039ab129600, Zm00039ab129900, Zm00039ab130910, Zm00039ab130920, Zm00039ab130930, Zm00039ab132260, Zm00039ab132310, Zm00039ab140350, Zm00039ab141910, Zm00039ab141920, Zm00039ab152700, Zm00039ab159250, Zm00039ab170490, Zm00039ab183040, Zm00039ab198880, Zm00039ab199350, Zm00039ab199360, Zm00039ab209560, Zm00039ab212410, Zm00039ab219030, Zm00039ab227400, Zm00039ab229140, Zm00039ab230000, Zm00039ab230960, Zm00039ab230970, Zm00039ab230980, Zm00039ab230990, Zm00039ab243720, Zm00039ab243740, Zm00039ab243760, Zm00039ab243770, Zm00039ab246000, Zm00039ab256680, Zm00039ab259430, Zm00039ab266240, Zm00039ab269600, Zm00039ab275600, Zm00039ab281430, Zm00039ab286360, Zm00039ab286790, Zm00039ab287900, Zm00039ab287930, Zm00039ab289860, Zm00039ab297580, Zm00039ab297590, Zm00039ab304240, Zm00039ab304250, Zm00039ab304260, Zm00039ab304270, Zm00039ab322400, Zm00039ab322410, Zm00039ab322470, Zm00039ab328700, Zm00039ab332600, Zm00039ab335540, Zm00039ab335560, Zm00039ab335570, Zm00039ab335580, Zm00039ab335600, Zm00039ab335620, Zm00039ab337290, Zm00039ab337310, Zm00039ab337320, Zm00039ab337330, Zm00039ab339080, Zm00039ab340010, Zm00039ab340340, Zm00039ab340350, Zm00039ab345380, Zm00039ab347740, Zm00039ab347760, Zm00039ab349430, Zm00039ab355090, Zm00039ab356440, Zm00039ab358110, Zm00039ab362600, Zm00039ab362610, Zm00039ab362620, Zm00039ab389310, Zm00039ab389320, Zm00039ab390660, Zm00039ab391780, Zm00039ab391810, Zm00039ab391820, Zm00039ab394860, Zm00039ab398610, Zm00039ab398630, Zm00039ab401400, Zm00039ab402850, Zm00039ab407300, Zm00039ab411310, Zm00039ab419470, Zm00039ab421240, Zm00039ab426440, Zm00039ab426460, Zm00039ab426490, Zm00039ab426500, Zm00039ab426540, Zm00039ab426550, Zm00039ab426560, Zm00039ab426570, Zm00039ab431840, Zm00039ab435320, Zm00039ab440880, Zm00039ab443880

Identifier: PWY-7214
Pathway class: Phenylpropanoid Derivative Degradation; Reactive Oxygen Species Degradation
Linked pathways: baicalin -> baicalein metabolism
Expected taxonomic range: Viridiplantae
Expected taxonomic range: Viridiplantae
References: PMID 12232215, 2152793, 20870416, 8593473, 10858442, 9575222, 10473572, 2643477

Summary (from the reference record of this pathway):
The degradation of baicalein, a main flavone found in the genus Scutellaria, is part of a novel and rapid detoxification process of hydrogen peroxide generated in oxidative bursts. Oxidative bursts are caused by mechanical damage or pathogen attacks and constitute a first response in plant defense [PMID 12232215]. Reactive oxygen species (ROS) are known to inhibit spore germination of fungal pathogens and are generally recognized for lowering pathogen viability. However, if not maintained at a non-lethal level hydrogen peroxide may cause irreparable oxidative damage to its host. Except for the hypersensitive response, which causes the death of host cells and creates a barrier against pathogens [PMID 2152793], plants need to keep a low level of ROS through the enzymatic action of peroxidases and catalases [PMID 20870416]. The first step in the pathway is the deglucuronidation of baicalin to baicalein catalyzed by the baicalin β-D-glucuronidase (baicalinase) (see baicalein metabolism), [PMID 8593473], [PMID 10858442]. This reaction produces baicalein which is an potent antifungal and antiviral agent. In addition baicalein is, besides luteolin, also the only substrate for anionic cell-wall associated peroxidases which catalyze its oxidation to 6,7-dehydrobaicalein. Three baicalein specific peroxidases have been cloned and characterized to date [PMID 9575222] [PMID 10473572]. Peroxidase 1 is special in a sense that, upon stress, it not only acts as an enzyme but also as an structural protein that covalently cross-links with lignincellulose and in doing so reinforces the stability of the cell wall. In the presence of hydrogen peroxide peroxidase 1 becomes insoluble, hence, acts like defense-related structural proteins (extensins and proline-rich proteins) [PMID 2643477]. This reaction is catalyzed by peroxidase itself and efficiently consummates hydrogen peroxide. The other two baicalein specific peroxidases (peroxidase 2 and 3) remain soluble upon stress, hence act not as structural proteins but also efficiently detoxify hydrogen peroxide. The pathway is activated in a short time after exposure to stress. It was proposed that the constitutive presence of the peroxidases and the substrates, i.e. baicalein allow for such a rapid response as the peroxidases are not up-regulated under stress [PMID 10473572].
